Protein homeostasis > ubiquitin-proteasome system > ubiquitin-fold protein conjugation > ubiquitin conjugation (ubiquitylation) > ubiquitin-conjugating E2 protein (UBC)
Triticum turgidum, MapMan bin assignment (PLAZA 5.0)

Identifier: 19.2.2.1.3
Parent bin: Protein homeostasis > ubiquitin-proteasome system > ubiquitin-fold protein conjugation > ubiquitin conjugation (ubiquitylation)

Genes assigned to this bin (31):
TRITD4Bv1G114330, TRITD1Av1G212850, TRITD7Bv1G206490, TRITD1Av1G087180, TRITD7Av1G256420, TRITD4Av1G061990, TRITD5Bv1G001760, TRITD6Bv1G067700, TRITD5Bv1G111280, TRITD3Bv1G044470, TRITD4Av1G226680, TRITD2Av1G130400, TRITD7Bv1G206620, TRITD1Bv1G210970, TRITD3Av1G181020, TRITD1Bv1G087830, TRITD7Av1G256450, TRITD3Bv1G240990, TRITD4Av1G206090, TRITD3Av1G249320, TRITD1Bv1G063860, TRITD7Bv1G023420, TRITD4Bv1G007410, TRITD3Bv1G164130, TRITD7Av1G049850,
TRITD4Bv1G180150, TRITD5Bv1G252460, TRITD2Bv1G123790, TRITD6Av1G058820, TRITD5Av1G001850, TRITD5Av1G132260
